Pathway: Various types of N-glycan biosynthesis - Perca flavescens (yellow perch)
KEGG pathway pflv00513
Organism: Perca flavescens (yellow perch) (Eukaryotes > Animals > Fishes > other Teleostei)
Derived from the reference map by orthology, which does not show that the pathway is active here.
Class: Metabolism > Glycan biosynthesis and metabolism

## Reactions
  (Glc)3 (GlcNAc)2 (Man)9 (PP-Dol)1 + Protein asparagine => Dolichyl diphosphate + (Glc)3 (GlcNAc)2 (Man)9 (Asn)1. Protein asparagine + G00008 <=> Dolichyl diphosphate + G00009 (R05976, EC 2.4.99.18). Catalysed by dolichyl-diphosphooligosaccharide---protein glycosyltransferase subunit 4: ost4 (114572741); dolichyl-diphosphooligosaccharide---protein glycosyltransferase: stt3a (114567170), stt3b (114567893); dolichyl-diphosphooligosaccharide---protein glycosyltransferase subunit 1 (ribophorin I): rpn1 (114554699); dolichyl-diphosphooligosaccharide---protein glycosyltransferase subunit 2 (ribophorin II): rpn2 (114554040); dolichyl-diphosphooligosaccharide---protein glycosyltransferase subunit DAD1/OST2: dad1 (114565282); dolichyl-diphosphooligosaccharide---protein glycosyltransferase subunit DDOST/WBP1: ddost (114558792); dolichyl-diphosphooligosaccharide---protein glycosyltransferase subunit MAGT1/TUSC3: magt1 (114562688), tusc3 (114573656); oligosaccharyltransferase complex subunit OSTC: ostc (114545736); transmembrane protein 258: tmem258 (114560251); dolichyl-diphosphooligosaccharide--protein glycosyltransferase subunit KCP2: krtcap2 (114556681).
  (GlcNAc)2 (Man)9 (Asn)1 => (GlcNAc)2 (Man)8 (Asn)1. H2O + G00011 <=> D-Mannose + G10694 (R06722, EC 3.2.1.209). Catalysed by endoplasmic reticulum Man9GlcNAc2 1,2-alpha-mannosidase: man1b1b (114555183), man1b1a (114571584).
  (GlcNAc)2 (Man)8 (Asn)1 => (GlcNAc)2 (Man)5 (Asn)1. G10694 + 3 H2O <=> G00012 + 3 D-Mannose (R12479, EC 3.2.1.113). Catalysed by mannosyl-oligosaccharide alpha-1,2-mannosidase: 114556871, man1a2 (114564042), man1a1 (114573396).
  (GlcNAc)2 (Man)5 (Asn)1 => (GlcNAc)3 (Man)5 (Asn)1. UDP-N-acetyl-D-glucosamine + G00012 <=> UDP + G00013 (R05983, EC 2.4.1.101). Catalysed by alpha-1,3-mannosyl-glycoprotein beta-1,2-N-acetylglucosaminyltransferase: mgat1a (114557145), mgat1b (114568273).
  (GlcNAc)3 (Man)5 (Asn)1 => (GlcNAc)3 (Man)3 (Asn)1. G00013 + 2 H2O <=> G00014 + 2 alpha-D-Mannose (R05984, EC 3.2.1.114). Catalysed by alpha-mannosidase II: 114552021, man2a2 (114560151), man2a1 (114570585).
  (GlcNAc)3 (Man)3 (Asn)1 => (GlcNAc)4 (Man)3 (Asn)1. UDP-N-acetyl-D-glucosamine + G00014 <=> UDP + G00015 (R05985, EC 2.4.1.143). Catalysed by alpha-1,6-mannosyl-glycoprotein beta-1,2-N-acetylglucosaminyltransferase: si:ch73-91k6.2 (114573029), mgat2 (114573244).
  (GlcNAc)4 (Man)3 (Asn)1 => Core fucose. GDP-L-fucose + G00015 <=> GDP + Core fucose (R05988, EC 2.4.1.68). Catalysed by glycoprotein 6-alpha-L-fucosyltransferase: fut8b (114573682).
  Core fucose => (Gal)2 (GlcNAc)4 (LFuc)1 (Man)3 (Asn)1. 2 UDP-D-galactose + Core fucose <=> 2 UDP + G00017 (R05989, EC 2.4.1.38). Catalysed by beta-1,4-galactosyltransferase 1: 114549363, b4galt1l (114562966); beta-1,4-galactosyltransferase 2: b4galt2 (114565336); beta-1,4-galactosyltransferase 3: si:dkey-199f5.8 (114556938), b4galt3 (114558871).
  (GlcNAc)3 (Man)3 (Asn)1 => (GlcNAc)3 (LFuc)1 (Man)3 (Asn)1. GDP-L-fucose + G00014 <=> GDP + G10770 (R09319, EC 2.4.1.68). Catalysed by glycoprotein 6-alpha-L-fucosyltransferase: fut8b.
  (Gal)1 (GlcNAc)3 (LFuc)1 (Man)3 (Asn)1 => (Gal)1 (GlcNAc)2 (LFuc)1 (Man)3 (Asn)1. G13057 + H2O <=> N-Acetyl-D-glucosamine + G13058 (R09323, EC 3.2.1.52). Catalysed by hexosaminidase: hexd (114548119).
  UDP-N-acetyl-D-glucosamine + N-Acetyl-D-glucosaminyldiphosphodolichol <=> UDP + N,N'-Chitobiosyldiphosphodolichol (R05970, EC 2.4.1.141). Catalysed by beta-1,4-N-acetylglucosaminyltransferase: 114562224, alg13 (114567732); beta-1,4-N-acetylglucosaminyltransferase: alg14 (114549509).
  GDP-D-mannose + N,N'-Chitobiosyldiphosphodolichol <=> GDP + G00003 (R05972, EC 2.4.1.142). Catalysed by beta-1,4-mannosyltransferase: alg1 (114570332).
  GDP-D-mannose + G00003 <=> GDP + G00004 (R05973, EC 2.4.1.132). Catalysed by alpha-1,3/alpha-1,6-mannosyltransferase: alg2 (114557172).
  UDP-N-acetyl-D-glucosamine + G00015 <=> UDP + G00020 (R05987, EC 2.4.1.145). Catalysed by alpha-1,3-mannosylglycoprotein beta-1,4-N-acetylglucosaminyltransferase A/B: mgat4b (114562347), 114563210, mgat4a (114563853).
  G00005 + GDP-D-mannose <=> G10526 + GDP (R06127, EC 2.4.1.131). Catalysed by alpha-1,2-mannosyltransferase: alg11 (114551090).
  G10526 + GDP-D-mannose <=> G00006 + GDP (R06128, EC 2.4.1.131). Catalysed by alpha-1,2-mannosyltransferase: alg11.
  GDP-D-mannose + G00004 <=> GDP + G00005 (R06238, EC 2.4.1.257). Catalysed by alpha-1,3/alpha-1,6-mannosyltransferase: alg2.
  Dolichyl phosphate D-mannose + G00006 <=> Dolichyl phosphate + G10595 (R06258, EC 2.4.1.258). Catalysed by alpha-1,3-mannosyltransferase: alg3 (114565685).
  Dolichyl phosphate D-mannose + G10597 <=> Dolichyl phosphate + G00007 (R06261, EC 2.4.1.261). Catalysed by alpha-1,2-mannosyltransferase: alg9 (114566343).

## Interactions and regulation (reference wiring, genes placed by orthology)
  man1b1b/man1b1a is linked to man1a2/man1a1/114556871 [MAN1A_C] (relation type not given).
  man1a2/man1a1/114556871 [MAN1A_C] is linked to mgat1a/mgat1b (relation type not given).
  mgat1a/mgat1b is linked to man2a2/man2a1/114552021 [MAN2] (relation type not given).
  man2a2/man2a1/114552021 [MAN2] is linked to mgat2/si:ch73-91k6.2 (relation type not given).

## Other genes on the map
  st3gal3a (114561203): CMP-N-acetylneuraminate-beta-1,4-galactoside alpha-2,3-sialyltransferase isoform X1 [K00781; EC 2.4.3.6]
  st3gal3b (114565818): CMP-N-acetylneuraminate-beta-1,4-galactoside alpha-2,3-sialyltransferase-like isoform X1 [K00781; EC 2.4.3.6]
  b4galnt3b (114560215): beta-1,4-N-acetylgalactosaminyltransferase 3-like [K09656; EC 2.4.1.244]
  b4galnt4a (114559669): N-acetyl-beta-glucosaminyl-glycoprotein 4-beta-N-acetylgalactosaminyltransferase 1 isoform X1 [K09657; EC 2.4.1.244]
  hexa (114560735): beta-hexosaminidase subunit alpha-like isoform X1 [K12373; EC 3.2.1.52]
  hexb (114570761): beta-hexosaminidase subunit beta isoform X1 [K12373; EC 3.2.1.52]
  114558668: alpha-1,3-mannosyl-glycoprotein 4-beta-N-acetylglucosaminyltransferase C-like [K13748; EC 2.4.1.201, 2.4.1.145]
  114560033: alpha-1,3-mannosyl-glycoprotein 4-beta-N-acetylglucosaminyltransferase C-like [K13748; EC 2.4.1.201, 2.4.1.145]
  mgat4c (114560790): LOW QUALITY PROTEIN: alpha-1,3-mannosyl-glycoprotein 4-beta-N-acetylglucosaminyltransferase C [K13748; EC 2.4.1.201, 2.4.1.145]

## Modules complete in this genome
  N-glycosylation by oligosaccharyltransferase (M00072)
